# C5-Branched dibasic acid metabolism - Paraburkholderia phytofirmans PsJN
KEGG pathway bpy00660
Organism: Paraburkholderia phytofirmans PsJN (Prokaryotes > Bacteria > Betaproteobacteria > Paraburkholderia)
Derived from the reference map by orthology, which does not show that the pathway is active here.
Class: Metabolism > Carbohydrate metabolism

Isoleucine biosynthesis, pyruvate => 2-oxobutanoate (module M00535, partly present)
Step 1: Pyruvate => (R)-2-Methylmalate. Reaction R07399. No gene is listed for this step.
Step 2: (R)-2-Methylmalate <=> 2-Methylmaleate. (R)-2-Methylmalate <=> 2-Methylmaleate + H2O (R03896, EC 4.2.1.35). Catalysed by 3-isopropylmalate/(R)-2-methylmalate dehydratase large subunit: Bphyt_2731, Bphyt_4646, Bphyt_6850; 3-isopropylmalate/(R)-2-methylmalate dehydratase small subunit: Bphyt_2730, Bphyt_6848.
Step 3: 2-Methylmaleate <=> D-erythro-3-Methylmalate. 2-Methylmaleate + H2O <=> D-erythro-3-Methylmalate (R03898, EC 4.2.1.35). Catalysed by 3-isopropylmalate/(R)-2-methylmalate dehydratase large subunit: Bphyt_2731, Bphyt_4646, Bphyt_6850; 3-isopropylmalate/(R)-2-methylmalate dehydratase small subunit: Bphyt_2730, Bphyt_6848.
Step 4: D-erythro-3-Methylmalate <=> 2-Oxobutanoate. 2-Oxobutanoate + CO2 + NADH + H+ <=> D-erythro-3-Methylmalate + NAD+ (R00994, EC 1.1.1.85). Catalysed by 3-isopropylmalate dehydrogenase: Bphyt_6847.

Further reactions
* Pyruvate => (S)-2-Acetolactate. (S)-2-Acetolactate + CO2 <=> 2 Pyruvate (R00226, EC 2.2.1.6). Catalysed by acetolactate synthase I/II/III large subunit: Bphyt_1248, Bphyt_1328, Bphyt_2119, Bphyt_3885, Bphyt_6335, Bphyt_7065; acetolactate synthase I/III small subunit: Bphyt_1329.
* Itaconate <=> Itaconyl-CoA. ATP + Itaconate + CoA <=> ADP + Orthophosphate + Itaconyl-CoA (R02404, EC 6.2.1.5). Catalysed by succinyl-CoA synthetase alpha subunit: Bphyt_3291; succinyl-CoA synthetase beta subunit: Bphyt_3292.
* Itaconyl-CoA <=> Itaconate. Succinyl-CoA + Itaconate <=> Succinate + Itaconyl-CoA (R02407, EC 2.8.3.-). Catalysed by itaconate CoA-transferase: Bphyt_6602.
* (3S)-Citramalyl-CoA <=> Itaconyl-CoA. (3S)-Citramalyl-CoA <=> Itaconyl-CoA + H2O (R02491, EC 4.2.1.56). Catalysed by itaconyl-CoA hydratase: Bphyt_0612.
* (S)-2-Methylmalate <=> (3S)-Citramalyl-CoA. Succinyl-CoA + (S)-2-Methylmalate <=> Succinate + (3S)-Citramalyl-CoA (R03154, EC 2.8.3.22). Catalysed by itaconate CoA-transferase: Bphyt_6602.

Compounds on the reference map, across all species
Pyruvate; Acetyl-CoA; L-Glutamate; 2-Oxoglutarate; Acetate; Glyoxylate; Propanoyl-CoA; 2-Oxobutanoate; cis-Aconitate; Itaconate; Itaconyl-CoA; 4-Methylene-L-glutamate; (R)-Acetoin; (3S)-Citramalyl-CoA; 4-Methylene-L-glutamine; Mesaconate; 2-Methylmaleate; trans-Aconitate; (R)-2-Methylmalate; (S)-2-Methylmalate; 2-Hydroxyglutarate; Propanoyl phosphate; L-threo-3-Methylaspartate; (S)-2-Acetolactate; L-erythro-3-Methylmalyl-CoA; 2-Methylfumaryl-CoA; L-threo-3-Methylmalate; Methyloxaloacetate; D-threo-3-Methylmalate; D-erythro-3-Methylmalate; Parapyruvate; 4-Hydroxy-4-methylglutamate; 4-Methylene-2-oxoglutarate; 4-Methyl-L-glutamate; 2-Hydroxyparaconate

Related pathways
* Glycolysis / Gluconeogenesis; Citrate cycle (TCA cycle); Alanine, aspartate and glutamate metabolism; Valine, leucine and isoleucine biosynthesis; Pyruvate metabolism; Propanoate metabolism; Nicotinate and nicotinamide metabolism
